A KEGG organism pathway
Organism: Amycolatopsis nalaikhensis (Prokaryotes > Bacteria > Actinomycetota > Amycolatopsis)
The steps and any description are KEGG's general ones. This genome's genes are matched to them by orthology.
Only part of this genome's gene assignments is listed here.

Reactions:
Dimethylallyl diphosphate + Isopentenyl diphosphate <=> Diphosphate + Geranyl diphosphate (R01658, EC 2.5.1.1). Catalysed by geranylgeranyl diphosphate synthase, type I: QP939_37030.
Geranyl diphosphate + Isopentenyl diphosphate <=> Diphosphate + trans,trans-Farnesyl diphosphate (R02003, EC 2.5.1.10). Catalysed by geranylgeranyl diphosphate synthase, type I: QP939_37030.
trans,trans-Farnesyl diphosphate + Isopentenyl diphosphate <=> Diphosphate + Geranylgeranyl diphosphate (R02061, EC 2.5.1.29). Catalysed by geranylgeranyl diphosphate synthase, type I: QP939_37030.

This pathway is Biosynthesis of various other secondary metabolites - Amycolatopsis nalaikhensis.
KEGG pathway anw00997
Class: Metabolism > Biosynthesis of other secondary metabolites
